A KEGG organism pathway
Organism: Arthrobacter sunyaminii (Prokaryotes > Bacteria > Actinomycetota > Arthrobacter)
Derived from the reference map by orthology, which does not show that the pathway is active here.

Reaction sequence 1
1) Pantothenate => D-4'-Phosphopantothenate. ATP + Pantothenate <=> ADP + D-4'-Phosphopantothenate (R03018, EC 2.7.1.33). Catalysed by type I pantothenate kinase: coaA (KG104_14210).
2) D-4'-Phosphopantothenate => (R)-4'-Phosphopantothenoyl-L-cysteine. CTP + D-4'-Phosphopantothenate + L-Cysteine <=> CMP + Diphosphate + (R)-4'-Phosphopantothenoyl-L-cysteine (R04231, EC 6.3.2.5). Catalysed by phosphopantothenoylcysteine decarboxylase / phosphopantothenate---cysteine ligase: coaBC (KG104_10570).
3) (R)-4'-Phosphopantothenoyl-L-cysteine => Pantetheine 4'-phosphate. (R)-4'-Phosphopantothenoyl-L-cysteine <=> Pantetheine 4'-phosphate + CO2 (R03269, EC 4.1.1.36). Catalysed by phosphopantothenoylcysteine decarboxylase / phosphopantothenate---cysteine ligase: coaBC.
4) Pantetheine 4'-phosphate <=> Dephospho-CoA. ATP + Pantetheine 4'-phosphate <=> Diphosphate + Dephospho-CoA (R03035, EC 2.7.7.3). Catalysed by pantetheine-phosphate adenylyltransferase: coaD (KG104_12125).
5) Dephospho-CoA => CoA. ATP + Dephospho-CoA <=> ADP + CoA (R00130, EC 2.7.1.24). Catalysed by dephospho-CoA kinase: coaE (KG104_09910).

Reaction sequence 2 (genes listed for only part of it)
1) L-Valine <=> 3-Methyl-2-oxobutanoic acid. L-Valine + 2-Oxoglutarate <=> 3-Methyl-2-oxobutanoic acid + L-Glutamate (R01214, EC 2.6.1.42). Catalysed by branched-chain amino acid aminotransferase: KG104_12355.
2) 3-Methyl-2-oxobutanoic acid => 2-Dehydropantoate. 5,10-Methylenetetrahydrofolate + 3-Methyl-2-oxobutanoic acid + H2O <=> Tetrahydrofolate + 2-Dehydropantoate (R01226, EC 2.1.2.11). Catalysed by 3-methyl-2-oxobutanoate hydroxymethyltransferase: panB (KG104_06925).
3) 2-Dehydropantoate <=> (R)-Pantoate. (R)-Pantoate + NADP+ <=> 2-Dehydropantoate + NADPH + H+ (R02472, EC 1.1.1.169). Catalysed by 2-dehydropantoate 2-reductase: KG104_11235.
4) New starting compound: L-Aspartate => beta-Alanine. Reaction R00489. No gene is listed for this step.
5) (R)-Pantoate + beta-Alanine => Pantothenate. ATP + (R)-Pantoate + beta-Alanine <=> AMP + Diphosphate + Pantothenate (R02473, EC 6.3.2.1). Catalysed by pantoate--beta-alanine ligase: panC (KG104_00500).

Further reactions
- 3-Aminopropanal => beta-Alanine. 3-Aminopropanal + NAD+ + H2O <=> beta-Alanine + NADH + H+ (R00904, EC 1.2.1.3). Catalysed by aldehyde dehydrogenase (NAD+): KG104_10140, KG104_15670, KG104_00365.
- CoA + Apo-[acyl-carrier protein] => Acyl-carrier protein + Adenosine 3',5'-bisphosphate. CoA + Apo-[acyl-carrier protein] <=> Adenosine 3',5'-bisphosphate + Acyl-carrier protein (R01625, EC 2.7.8.7). Catalysed by holo-[acyl-carrier protein] synthase: KG104_14200.
- Pyruvate => (S)-2-Acetolactate. (S)-2-Acetolactate + CO2 <=> 2 Pyruvate (R00226, EC 2.2.1.6). Catalysed by acetolactate synthase I/II/III large subunit: KG104_02750, KG104_12430, KG104_14665, KG104_15145; acetolactate synthase I/III small subunit: ilvN (KG104_12425).
- (S)-2-Acetolactate => (R)-2,3-Dihydroxy-3-methylbutanoate. (R)-2,3-Dihydroxy-3-methylbutanoate + NADP+ <=> (S)-2-Acetolactate + NADPH + H+ (R04439, EC 1.1.1.86). Catalysed by ketol-acid reductoisomerase: ilvC (KG104_12420).
- (R)-2,3-Dihydroxy-3-methylbutanoate => 3-Methyl-2-oxobutanoic acid. (R)-2,3-Dihydroxy-3-methylbutanoate <=> 3-Methyl-2-oxobutanoic acid + H2O (R04441, EC 4.2.1.9). Catalysed by dihydroxy-acid dehydratase: ilvD (KG104_12435).
- 5,6-Dihydrouracil => 3-Ureidopropionate. 5,6-Dihydrouracil + H2O <=> 3-Ureidopropionate (R02269, EC 3.5.2.2). Catalysed by dihydropyrimidinase: hydA (KG104_02990).
- 3-Ureidopropionate => beta-Alanine. 3-Ureidopropionate + H2O <=> beta-Alanine + CO2 + Ammonia (R00905, EC 3.5.1.6). Catalysed by beta-ureidopropionase: KG104_02985; beta-ureidopropionase / N-carbamoyl-L-amino-acid hydrolase: KG104_05620, KG104_14655.
- Pantetheine => Pantetheine 4'-phosphate. ATP + Pantetheine <=> ADP + Pantetheine 4'-phosphate (R02971, EC 2.7.1.33). Catalysed by type I pantothenate kinase: coaA.
- N-((R)-Pantothenoyl)-L-cysteine => (R)-4'-Phosphopantothenoyl-L-cysteine. ATP + N-((R)-Pantothenoyl)-L-cysteine <=> ADP + (R)-4'-Phosphopantothenoyl-L-cysteine (R04391, EC 2.7.1.33). Catalysed by type I pantothenate kinase: coaA.

The pathway described above: Pantothenate and CoA biosynthesis - Arthrobacter sunyaminii
KEGG pathway asun00770
Class: Metabolism > Metabolism of cofactors and vitamins

Modules complete in this genome
- Valine/isoleucine biosynthesis, pyruvate => valine / 2-oxobutanoate => isoleucine (M00019)
- Coenzyme A biosynthesis, pantothenate => CoA (M00120)
